Pathway: Benzoate degradation - Entomomonas sp. E2T0
KEGG pathway ento00362
Organism: Entomomonas sp. E2T0 (Prokaryotes > Bacteria > other Gammaproteobacteria > Entomomonas)
Projected from a reference pathway through KEGG orthologs, so not all of it need apply to this organism.
Only part of this genome's gene assignments is listed here.
Class: Metabolism > Xenobiotics biodegradation and metabolism

[Reactions]
* Cyclohexane-1-carboxylate => trans-4-Hydroxycyclohexanecarboxylate. Cyclohexane-1-carboxylate + 2 Reduced ferredoxin + Oxygen + 2 H+ <=> trans-4-Hydroxycyclohexanecarboxylate + 2 Oxidized ferredoxin + H2O (R13327, EC 1.14.15.40). Catalysed by ferredoxin, 2Fe-2S: fdx (MTZ49_08250).
* 3,4-Dihydroxybenzoate => 4-Carboxy-2-hydroxymuconate semialdehyde. 3,4-Dihydroxybenzoate + Oxygen <=> 4-Carboxy-2-hydroxymuconate semialdehyde (R01632, EC 1.13.11.8). Catalysed by protocatechuate 4,5-dioxygenase, alpha chain: ligA (MTZ49_15300).
* Parapyruvate => Pyruvate. Parapyruvate <=> 2 Pyruvate (R00008, EC 4.1.3.17). Catalysed by 4-hydroxy-4-methyl-2-oxoglutarate aldolase: ligK (MTZ49_15290).
* 3-Hydroxypimeloyl-CoA => 3-Oxopimeloyl-CoA. 3-Hydroxypimeloyl-CoA + NAD+ <=> 3-Oxopimeloyl-CoA + NADH + H+ (R05305, EC 1.1.1.35). Catalysed by 3-hydroxyacyl-CoA dehydrogenase / enoyl-CoA hydratase / 3-hydroxybutyryl-CoA epimerase / enoyl-CoA isomerase: fadB (MTZ49_14590).
* Glutaryl-CoA => Crotonoyl-CoA. Glutaryl-CoA + Electron-transferring flavoprotein <=> Crotonoyl-CoA + Reduced electron-transferring flavoprotein + CO2 (R02488, EC 1.3.8.6). Catalysed by glutaryl-CoA dehydrogenase: MTZ49_05715.
* Crotonoyl-CoA => (S)-3-Hydroxybutanoyl-CoA. (S)-3-Hydroxybutanoyl-CoA <=> Crotonoyl-CoA + H2O (R03026, EC 4.2.1.17). Catalysed by 3-hydroxyacyl-CoA dehydrogenase / enoyl-CoA hydratase / 3-hydroxybutyryl-CoA epimerase / enoyl-CoA isomerase: fadB.
* Acetoacetyl-CoA => Acetyl-CoA. 2 Acetyl-CoA <=> CoA + Acetoacetyl-CoA (R00238, EC 2.3.1.9). Catalysed by acetyl-CoA C-acetyltransferase: MTZ49_06775.
* (1E)-4-Oxobut-1-ene-1,2,4-tricarboxylate => 4-Carboxy-4-hydroxy-2-oxoadipate. 4-Carboxy-4-hydroxy-2-oxoadipate <=> (1E)-4-Oxobut-1-ene-1,2,4-tricarboxylate + H2O (R04478, EC 4.2.1.83). Catalysed by 4-oxalmesaconate hydratase: MTZ49_15285.
* 4-Carboxy-4-hydroxy-2-oxoadipate <=> Oxaloacetate + Pyruvate (R00350, EC 4.1.3.17). Catalysed by 4-hydroxy-4-methyl-2-oxoglutarate aldolase: ligK.
